Fatty acid biosynthesis in Sphaerosporella brunnea

Class: Lipid metabolism. Proteins placed by automatic annotation (unreviewed entries).

Member: very-long-chain (3R)-3-hydroxyacyl-CoA dehydratase (EC 4.2.1.134). Genes: FN846DRAFT_943634 (A0A5J5F0E9), FN846DRAFT_901905 (A0A5J5FBA1)
  a very-long-chain (3R)-3-hydroxyacyl-CoA = a very-long-chain (2E)-enoyl-CoA + H2O [RHEA:45812]
Member: very-long-chain 3-oxoacyl-CoA reductase (EC 1.1.1.330). Genes: FN846DRAFT_955704 (A0A5J5ETP1), FN846DRAFT_930587 (A0A5J5F7Z4)
  a very-long-chain (3R)-3-hydroxyacyl-CoA + NADP(+) = a very-long-chain 3-oxoacyl-CoA + NADPH + H(+) [RHEA:48680]
